MapMan bin: RNA biosynthesis > transcriptional regulation > transcription factor (TIFY)
Species: Oryza alta
Database: MapMan bin assignment (PLAZA 5.0)
Identifier: 15.5.43
Parent bin: RNA biosynthesis > transcriptional regulation

Genes assigned to this bin (20):
GWHGAZTO000796, GWHGAZTO000798, GWHGAZTO008331, GWHGAZTO022437, GWHGAZTO022438, GWHGAZTO022439, GWHGAZTO024511, GWHGAZTO031845, GWHGAZTO045024, GWHGAZTO045835, GWHGAZTO048575, GWHGAZTO051260, GWHGAZTO051553, GWHGAZTO060681, GWHGAZTO060692, GWHGAZTO074620, GWHGAZTO078975, GWHGAZTO092539, GWHGAZTO095171, GWHGAZTO097698
